Lipoic acid metabolism - Streptococcus troglodytae
KEGG pathway strg00785
Organism: Streptococcus troglodytae (Prokaryotes > Bacteria > Bacilli > Streptococcus)
Derived from the reference map by orthology, which does not show that the pathway is active here.
Class: Metabolism > Metabolism of cofactors and vitamins

## Pyruvate oxidation, pyruvate => acetyl-CoA (module M00307, complete in this genome)
1) Pyruvate + Thiamin diphosphate => 2-(alpha-Hydroxyethyl)thiamine diphosphate. Pyruvate + Thiamin diphosphate <=> 2-(alpha-Hydroxyethyl)thiamine diphosphate + CO2 (R00014, EC 1.2.4.1). Catalysed by pyruvate dehydrogenase E1 component subunit alpha: adhA (SRT_01280); pyruvate dehydrogenase E1 component subunit beta: SRT_01290.
2) 2-(alpha-Hydroxyethyl)thiamine diphosphate + Enzyme N6-(lipoyl)lysine <=> [Dihydrolipoyllysine-residue acetyltransferase] S-acetyldihydrolipoyllysine + Thiamin diphosphate (R03270, EC 1.2.4.1). Catalysed by pyruvate dehydrogenase E1 component subunit alpha: adhA; pyruvate dehydrogenase E1 component subunit beta: SRT_01290.
3) [Dihydrolipoyllysine-residue acetyltransferase] S-acetyldihydrolipoyllysine => Acetyl-CoA + Enzyme N6-(dihydrolipoyl)lysine. Acetyl-CoA + Enzyme N6-(dihydrolipoyl)lysine <=> CoA + [Dihydrolipoyllysine-residue acetyltransferase] S-acetyldihydrolipoyllysine (R02569, EC 2.3.1.12). Catalysed by pyruvate dehydrogenase E2 component (dihydrolipoyllysine-residue acetyltransferase): SRT_01300.
- Alternative to steps 1-3: Pyruvate => Acetyl-CoA. Pyruvate + CoA + NAD+ <=> Acetyl-CoA + CO2 + NADH + H+ (R00209, EC 1.2.1.104). Catalysed by pyruvate dehydrogenase E1 component subunit alpha: adhA; pyruvate dehydrogenase E1 component subunit beta: SRT_01290; dihydrolipoyl dehydrogenase: adhD (SRT_01310); pyruvate dehydrogenase E2 component (dihydrolipoyllysine-residue acetyltransferase): SRT_01300.
4) Enzyme N6-(dihydrolipoyl)lysine <=> Enzyme N6-(lipoyl)lysine. Enzyme N6-(dihydrolipoyl)lysine + NAD+ <=> Enzyme N6-(lipoyl)lysine + NADH + H+ (R07618, EC 1.8.1.4). Catalysed by dihydrolipoyl dehydrogenase: adhD.

## Further reactions
- Dihydrolipoylprotein <=> Lipoylprotein. Dihydrolipoylprotein + NAD+ <=> Lipoylprotein + NADH + H+ (R03815, EC 1.8.1.4). Catalysed by dihydrolipoyl dehydrogenase: adhD.
- (R)-Lipoate => Lipoyl-AMP. ATP + (R)-Lipoate <=> Diphosphate + Lipoyl-AMP (R07770, EC 6.3.1.20). Catalysed by lipoate---protein ligase: lplA (SRT_01320).
- Octanoic acid => [Lipoyl-carrier protein E2]-N6-octanoyl-L-lysine. ATP + Octanoic acid + Lipoyl-carrier protein E2 <=> [Lipoyl-carrier protein E2]-N6-octanoyl-L-lysine + AMP + Diphosphate (R12429, EC 6.3.1.20). Catalysed by lipoate---protein ligase: lplA.
- (R)-Lipoate => Lipoylprotein. ATP + (R)-Lipoate + Glycine cleavage system H <=> Lipoylprotein + AMP + Diphosphate (R12433, EC 6.3.1.20). Catalysed by lipoate---protein ligase: lplA.
- Dihydrolipoate => Dihydrolipoyl-AMP. ATP + Dihydrolipoate <=> Dihydrolipoyl-AMP + Diphosphate (R12434). Catalysed by lipoate---protein ligase: lplA.
- (R)-Lipoate => Enzyme N6-(lipoyl)lysine. ATP + (R)-Lipoate + Lipoyl-carrier protein E2 <=> Enzyme N6-(lipoyl)lysine + AMP + Diphosphate (R12449, EC 6.3.1.20). Catalysed by lipoate---protein ligase: lplA.

## Modules complete in this genome
- Pyruvate oxidation, pyruvate => acetyl-CoA (M00307)
